Organism: Muntiacus muntjak. Proteins placed by automatic annotation (unreviewed entries).

Sub-pathway: N-formimidoyl-L-glutamate from L-histidine
Step 1 of 3: histidine ammonia-lyase (EC 4.3.1.3). Genes: FD754_014096 (A0A5N3VIY0)
  L-histidine = trans-urocanate + NH4(+) [RHEA:21232]
Step 2 of 3: urocanate hydratase (EC 4.2.1.49). Genes: FD754_006640 (A0A5N3WLZ1)
  4-imidazolone-5-propanoate = trans-urocanate + H2O [RHEA:13101]
Step 3 of 3: imidazolonepropionase (EC 3.5.2.7). Genes: FD754_011779 (A0A5N3VCS9)
  4-imidazolone-5-propanoate + H2O = N-formimidoyl-L-glutamate [RHEA:23660]

Not placed at a step:
Other members. Genes: FD754_010033 (A0A5N3WYA5)

Pathway: L-histidine degradation into L-glutamate (amino-acid degradation) in Muntiacus muntjak.
